Pathway: Inositol phosphate metabolism - Plantibacter sp. PA-3-X8
KEGG pathway plap00562
Organism: Plantibacter sp. PA-3-X8 (Prokaryotes > Bacteria > Actinomycetota > Plantibacter)
Derived from the reference map by orthology, which does not show that the pathway is active here.
Only part of this genome's gene assignments is listed here.
Class: Metabolism > Carbohydrate metabolism

Reactions:
  1D-myo-Inositol 3-phosphate => myo-Inositol. 1D-myo-Inositol 3-phosphate + H2O <=> myo-Inositol + Orthophosphate (R01187, EC 3.1.3.25). Catalysed by myo-inositol-1(or 4)-monophosphatase: EAO79_00520.
  1-Phosphatidyl-D-myo-inositol => Inositol 1-phosphate. 1-Phosphatidyl-D-myo-inositol + H2O <=> Inositol 1-phosphate + 1,2-Diacyl-sn-glycerol (R03332, EC 3.1.4.3). Catalysed by phospholipase C: EAO79_18610.
  Inositol 1-phosphate => myo-Inositol. Inositol 1-phosphate + H2O <=> myo-Inositol + Orthophosphate (R01185, EC 3.1.3.25). Catalysed by myo-inositol-1(or 4)-monophosphatase: EAO79_00520.
  2,4,6/3,5-Pentahydroxycyclohexanone <=> 3D-3,5/4-Trihydroxycyclohexane-1,2-dione. 2,4,6/3,5-Pentahydroxycyclohexanone <=> 3D-3,5/4-Trihydroxycyclohexane-1,2-dione + H2O (R02782, EC 4.2.1.44). Catalysed by inosose dehydratase: EAO79_04420.
  3-Oxopropanoate => Acetyl-CoA. 3-Oxopropanoate + CoA + NAD+ <=> Acetyl-CoA + CO2 + NADH + H+ (R00705, EC 1.2.1.18, 1.2.1.27). Catalysed by malonate-semialdehyde dehydrogenase (acetylating) / methylmalonate-semialdehyde dehydrogenase: EAO79_01470.
  3-Oxopropanoate => Acetyl-CoA. 3-Oxopropanoate + CoA + NADP+ <=> Acetyl-CoA + CO2 + NADPH + H+ (R00706, EC 1.2.1.18). Catalysed by malonate-semialdehyde dehydrogenase (acetylating) / methylmalonate-semialdehyde dehydrogenase: EAO79_01470.
  Glycerone phosphate => D-Glyceraldehyde 3-phosphate. D-Glyceraldehyde 3-phosphate <=> Glycerone phosphate (R01015, EC 5.3.1.1). Catalysed by triosephosphate isomerase (TIM): EAO79_00930, EAO79_14125.
  myo-Inositol 4-phosphate => myo-Inositol. myo-Inositol 4-phosphate + H2O <=> myo-Inositol + Orthophosphate (R01186, EC 3.1.3.25). Catalysed by myo-inositol-1(or 4)-monophosphatase: EAO79_00520.
